Nucleotide Salvage Pathway in Sulfuricurvum kujiense DSM 16994
Subsystem of EMBL GEMs Sulfuricurvum kujiense DSM 16994, a genome-scale metabolic model of Sulfuricurvum kujiense DSM 16994. It holds 69 reactions and 41 genes.
The model file names no subsystems; reactions are grouped by the subsystem or pathway that their identifiers have in BiGG, VMH, KEGG or MetaCyc, so a group may be only a fragment of its pathway.

1. Adenylate kinase (ADK1), EC 2.7.4.3
   AMP + ATP ⇌ 2 ADP  (cytosol)
   Genes: WP_013459860.1 or WP_013459861.1

2. Adentylate kinase (GTP) (ADK3), EC 2.7.4.4
   AMP + GTP ⇌ ADP + GDP  (cytosol)
   Genes: WP_013459860.1

3. Adenylate cyclase (ADNCYC), EC 4.6.1.1
   ATP → CAMP + Diphosphate  (cytosol)
   Genes: WP_013461358.1 or WP_041666804.1

4. 3',5'-cyclic-nucleotide phosphodiesterase (PDE1), EC 3.1.4.53
   CAMP + H2O → AMP + H+  (cytosol)
   Genes: WP_013459568.1 or WP_013460768.1

5. Adenine phosphoribosyltransferase (ADPT), EC 2.4.2.8
   Adenine + 5-Phospho-alpha-D-ribose 1-diphosphate → AMP + Diphosphate  (cytosol)
   Genes: WP_013460423.1

6. Ap4A synthetase (AP4AS), EC 2.7.7
   2 ATP + H+ → P1,P4-Bis(5'-adenosyl) tetraphosphate + Diphosphate  (cytosol)
   Genes: WP_013460024.1

7. Ap4A hydrolase (AP4AH), EC 3.6.1.41
   P1,P4-Bis(5'-adenosyl) tetraphosphate + H2O → 2 ADP + 2 H+  (cytosol)

8. ATP amine hydrolysis (spontaneous) (ATPHs), EC 3.5.4.18
   ATP + H+ + H2O → ITP + Ammonium  (cytosol)
   Genes: none (spontaneous)

9. Adentylate kinase (ITP) (ADK4)
   AMP + ITP ⇌ ADP + IDP  (cytosol)
   Genes: WP_013459860.1

10. Nucleoside triphosphate pyrophosphorylase (itp) (NTPP9), EC 3.6.1.8
   H2O + ITP → H+ + IMP + Diphosphate  (cytosol)
   Genes: WP_013461216.1

11. 5'-nucleotidase (IMP) (NTD11), EC 3.1.3.5
   H2O + IMP → Inosine + Phosphate  (cytosol)
   Genes: WP_013459313.1

12. Insosine kinase (INSK), EC 2.7.1.73
   ATP + Inosine → ADP + H+ + IMP  (cytosol)

13. Cytosine deaminase (CSND), EC 3.5.4.1
   Cytosine + H+ + H2O → Ammonium + Uracil  (cytosol)
   Genes: WP_013459876.1

14. Deoxyuridine phosphorylase (DURIPP), EC 2.4.2.4
   Deoxyuridine + Phosphate ⇌ 2-Deoxy-D-ribose 1-phosphate + Uracil  (cytosol)

15. Purine-nucleoside phosphorylase (Deoxyinosine) (PUNP6), EC 2.4.2.4
   Deoxyinosine + Phosphate ⇌ 2-Deoxy-D-ribose 1-phosphate + Hypoxanthine  (cytosol)

16. Thymidine phosphorylase (TMDPP), EC 2.4.2.4
   Phosphate + Thymidine ⇌ 2-Deoxy-D-ribose 1-phosphate + Thymine  (cytosol)

17. Hypoxanthine phosphoribosyltransferase (Hypoxanthine) (HXPRT), EC 2.4.2.8
   Hypoxanthine + 5-Phospho-alpha-D-ribose 1-diphosphate → IMP + Diphosphate  (cytosol)
   Genes: WP_013461013.1

18. Deoxyadenylate kinase (DADK), EC 2.7.4.3
   ATP + DAMP ⇌ ADP + DADP  (cytosol)
   Genes: WP_013458874.1 or WP_013459860.1 or WP_013459861.1

19. Nucleoside-diphosphate kinase (ATP:dADP) (NDPK8), EC 2.7.4.6
   ATP + DADP ⇌ ADP + DATP  (cytosol)
   Genes: WP_013459860.1 or WP_013461016.1

20. Diguanylate cyclase (DGUNC)
   2 GTP → 2 Diphosphate + Cyclic diguanosine monophosphate  (cytosol)
   Genes: WP_013449990.1 or WP_013459510.1 or WP_013459522.1 or WP_013459545.1 or WP_013459699.1 or WP_013459909.1 or WP_013460300.1 or WP_013460490.1 or WP_013460637.1 or WP_013460878.1 or WP_013461055.1 or WP_013461306.1 or WP_049766971.1

21. Deoxyuridine kinase (ATP:Deoxyuridine) (DURIK1), EC 2.7.1.21
   ATP + Deoxyuridine → ADP + DUMP + H+  (cytosol)

22. Uridylate kinase (dUMP) (URIDK2r), EC 2.7.4.9
   ATP + DUMP ⇌ ADP + DUDP  (cytosol)
   Genes: WP_013460095.1

23. Nucleoside-diphosphate kinase (ATP:dUDP) (NDPK6), EC 2.7.4.6
   ATP + DUDP ⇌ ADP + DUTP  (cytosol)
   Genes: WP_013459860.1 or WP_013461016.1

24. GTP amine hydrolysis (spontaneous) (GTPHs)
   GTP + H+ + H2O → Ammonium + XTP  (cytosol)
   Genes: none (spontaneous)

25. Nucleoside triphosphate pyrophosphorylase (xtp) (NTPP11), EC 3.6.1.66
   H2O + XTP → H+ + Diphosphate + Xanthosine 5'-phosphate  (cytosol)
   Genes: WP_013461216.1

26. 5'-nucleotidase (XMP) (NTD10), EC 3.1.3.5
   H2O + Xanthosine 5'-phosphate → Phosphate + Xanthosine  (cytosol)
   Genes: WP_013459313.1

27. Guanylate cyclase (GUACYC), EC 4.6.1.2
   GTP → 3',5'-Cyclic GMP + Diphosphate  (cytosol)
   Genes: WP_041666804.1

28. 3',5'-cyclic-nucleotide phosphodiesterase (PDE4), EC 3.1.4.35
   3',5'-Cyclic GMP + H2O → GMP + H+  (cytosol)
   Genes: WP_013460768.1

29. Guanylate kinase (GMP:ATP) (GK1), EC 2.7.4.8
   ATP + GMP ⇌ ADP + GDP  (cytosol)
   Genes: WP_013459105.1

30. 5'-nucleotidase (GMP) (NTD9), EC 3.1.3.5
   GMP + H2O → Guanosine + Phosphate  (cytosol)
   Genes: WP_013459313.1

31. Guanosine kinase (GSNK), EC 2.7.1.73
   ATP + Guanosine → ADP + GMP + H+  (cytosol)

32. Guanine deaminase (GUAD), EC 3.5.4.3
   Guanine + H+ + H2O → Ammonium + Xanthine  (cytosol)
   Genes: WP_013461311.1

33. Xanthine phosphoribosyltransferase (XPPT), EC 2.4.2.8
   5-Phospho-alpha-D-ribose 1-diphosphate + Xanthine → Diphosphate + Xanthosine 5'-phosphate  (cytosol)
   Genes: WP_013461013.1

34. Guanine phosphoribosyltransferase (GUAPRT), EC 2.4.2.8
   Guanine + 5-Phospho-alpha-D-ribose 1-diphosphate → GMP + Diphosphate  (cytosol)
   Genes: WP_013461013.1

35. Linear diguanylate phosphodiesterase (LDGUNPD)
   H2O + 5-Phosphoguanylyl(3->5)guanosine → 2 GMP + H+  (cytosol)

36. Nucleoside-diphosphate kinase (ATP:GDP) (NDPK1), EC 2.7.4.6
   ATP + GDP ⇌ ADP + GTP  (cytosol)
   Genes: WP_013459860.1 or WP_013461016.1

37. Nucleoside-diphosphate kinase (ATP:UDP) (NDPK2), EC 2.7.4.6
   ATP + UDP ⇌ ADP + UTP  (cytosol)
   Genes: WP_013459860.1 or WP_013461016.1

38. Ribonucleoside triphosphate reductase  UTP (RNTR4), EC 1.17.4.2
   Reduced thioredoxin + UTP → DUTP + H2O + Oxidized thioredoxin  (cytosol)
   Genes: WP_013449873.1

39. Nucleoside-diphosphate kinase (ATP:CDP) (NDPK3), EC 2.7.4.6
   ATP + CDP ⇌ ADP + CTP  (cytosol)
   Genes: WP_013459860.1 or WP_013461016.1

40. Ribonucleoside triphosphate reductase  CTP (RNTR3), EC 1.17.4.2
   CTP + Reduced thioredoxin → DCTP + H2O + Oxidized thioredoxin  (cytosol)
   Genes: WP_013449873.1

41. DCTP deaminase (DCTPD), EC 3.5.4.13
   DCTP + H+ + H2O → DUTP + Ammonium  (cytosol)
   Genes: WP_013461230.1

42. Nucleoside-diphosphate kinase (ATP:dCDP) (NDPK7), EC 2.7.4.6
   ATP + DCDP ⇌ ADP + DCTP  (cytosol)
   Genes: WP_013459860.1 or WP_013461016.1

43. Nicotinate-nucleotide adenylyltransferase (NNATr), EC 2.7.7.18
   ATP + H+ + Nicotinate D-ribonucleotide ⇌ Deamino-NAD+ + Diphosphate  (cytosol)
   Genes: WP_013459150.1

44. 5'-nucleotidase (UMP) (NTD2), EC 3.1.3.5
   H2O + UMP → Phosphate + Uridine  (cytosol)
   Genes: WP_013459313.1

45. 5'-nucleotidase (CMP) (NTD4), EC 3.1.3.91
   CMP + H2O → Cytidine + Phosphate  (cytosol)
   Genes: WP_013459313.1

46. 5'-nucleotidase (dAMP) (NTD6), EC 3.1.3.89
   DAMP + H2O → Deoxyadenosine + Phosphate  (cytosol)

47. Deoxyadenosine deaminase (DADA), EC 3.5.4.4
   Deoxyadenosine + H+ + H2O → Deoxyinosine + Ammonium  (cytosol)

48. 5'-nucleotidase (AMP) (NTD7), EC 3.1.3.5
   AMP + H2O → Adenosine + Phosphate  (cytosol)
   Genes: WP_013459313.1

49. Adenosine deaminase (ADA), EC 3.5.4.4
   Adenosine + H+ + H2O → Inosine + Ammonium  (cytosol)
   Genes: WP_013459333.1

50. Adenosine kinase (ADNK1), EC 2.7.1.74
   Adenosine + ATP → ADP + AMP + H+  (cytosol)
   Genes: WP_013459860.1

51. Nucleoside triphosphate pyrophosphorylase (gtp) (NTPP2), EC 3.6.1.8
   GTP + H2O → GMP + H+ + Diphosphate  (cytosol)
   Genes: WP_083801896.1

52. Nucleoside triphosphate tripolyhydrolase (NTPTP2)
   GTP + H2O → Guanosine + Inorganic triphosphate  (cytosol)
   Genes: WP_013460067.1

53. Pyruvate kinase(2) (PYK2), EC 2.7.1.40
   H+ + Phosphoenolpyruvate + UDP → Pyruvate + UTP  (cytosol)
   Genes: WP_013459482.1

54. Pyruvate kinase(3) (PYK3), EC 2.7.1.40
   GDP + H+ + Phosphoenolpyruvate → GTP + Pyruvate  (cytosol)
   Genes: WP_013459482.1

55. Pyruvate kinase(4) (PYK4), EC 2.7.1.40
   CDP + H+ + Phosphoenolpyruvate → CTP + Pyruvate  (cytosol)
   Genes: WP_013459482.1

56. Ribonucleoside-diphosphate reductase (ADP) (RNDR1), EC 1.17.4.1
   ADP + Reduced thioredoxin → DADP + H2O + Oxidized thioredoxin  (cytosol)
   Genes: WP_013461391.1 and WP_013461398.1

57. Ribonucleoside-diphosphate reductase (GDP) (RNDR2), EC 1.17.4.1
   GDP + Reduced thioredoxin → DGDP + H2O + Oxidized thioredoxin  (cytosol)
   Genes: WP_013461391.1 and WP_013461398.1

58. Deoxyguanylate kinase (dGMP:ATP) (DGK1), EC 2.7.4.8
   ATP + DGMP ⇌ ADP + DGDP  (cytosol)
   Genes: WP_013459105.1

59. Nucleoside-diphosphate kinase (ATP:dGDP) (NDPK5), EC 2.7.4.6
   ATP + DGDP ⇌ ADP + DGTP  (cytosol)
   Genes: WP_013459860.1 or WP_013461016.1

60. Nucleoside triphosphate pyrophosphorylase (dgtp) (NTPP1), EC 3.6.1.19
   DGTP + H2O → DGMP + H+ + Diphosphate  (cytosol)
   Genes: WP_083801896.1

61. Nucleoside triphosphate tripolyhydrolase (NTPTP1), EC 3.1.5.1
   DGTP + H2O → Deoxyguanosine + Inorganic triphosphate  (cytosol)
   Genes: WP_013458961.1 or WP_013460067.1

62. Ribonucleoside-diphosphate reductase (CDP) (RNDR3), EC 1.17.4.1
   CDP + Reduced thioredoxin → DCDP + H2O + Oxidized thioredoxin  (cytosol)
   Genes: WP_013461391.1 and WP_013461398.1

63. Ribonucleoside-diphosphate reductase (UDP) (RNDR4), EC 1.17.4.1
   Reduced thioredoxin + UDP → DUDP + H2O + Oxidized thioredoxin  (cytosol)
   Genes: WP_013461391.1 and WP_013461398.1

64. Ribonucleoside triphosphate reductase  ATP (RNTR1), EC 1.17.4.2
   ATP + Reduced thioredoxin → DATP + H2O + Oxidized thioredoxin  (cytosol)
   Genes: WP_013449873.1

65. Ribonucleoside triphosphate reductase  GTP (RNTR2), EC 1.17.4.2
   GTP + Reduced thioredoxin → DGTP + H2O + Oxidized thioredoxin  (cytosol)
   Genes: WP_013449873.1

66. Thymidine kinase (ATP:thymidine) (TMDK1), EC 2.7.1.21
   ATP + Thymidine → ADP + DTMP + H+  (cytosol)
   Genes: WP_013460095.1

67. DTMP kinase (DTMPK), EC 2.7.4.9
   ATP + DTMP ⇌ ADP + DTDP  (cytosol)
   Genes: WP_013460095.1

68. Nucleoside-diphosphate kinase (ATP:dTDP) (NDPK4), EC 2.7.4.6
   ATP + DTDP ⇌ ADP + DTTP  (cytosol)
   Genes: WP_013459860.1 or WP_013461016.1

69. UMP kinase (UMPK), EC 2.7.4.4
   ATP + UMP ⇌ ADP + UDP  (cytosol)
   Genes: WP_013460712.1